A KEGG organism pathway
Organism: Billgrantia diversa (Prokaryotes > Bacteria > other Gammaproteobacteria > Billgrantia)
Projected from a reference pathway through KEGG orthologs, so not all of it need apply to this organism.

## Genes
  HNO52_02340: DHH family phosphoesterase [K07462; EC 3.1.-.-]
  ssb (HNO52_18235): (GenBank) single-stranded DNA-binding protein [K03111]
  recF (HNO52_00015): (GenBank) DNA replication/repair protein RecF [K03629]
  recO (HNO52_08090): (GenBank) DNA repair protein RecO [K03584]
  recR (HNO52_07455): (GenBank) recombination protein RecR [K06187]
  recA (HNO52_02880): (GenBank) recombinase RecA [K03553]
  polA (HNO52_19290): (GenBank) DNA polymerase I [K02335; EC 2.7.7.7]
  ruvA (HNO52_10535): (GenBank) Holliday junction branch migration protein RuvA [K03550]
  ruvB (HNO52_10530): (GenBank) Holliday junction branch migration DNA helicase RuvB [K03551; EC 5.6.2.4]
  ruvC (HNO52_10540): (GenBank) crossover junction endodeoxyribonuclease RuvC [K01159; EC 3.1.21.10]
  recG (HNO52_20575): (GenBank) ATP-dependent DNA helicase RecG [K03655; EC 5.6.2.4]
  recB (HNO52_16760): (GenBank) exodeoxyribonuclease V subunit beta [K03582; EC 3.1.11.5]
  recC (HNO52_16755): (GenBank) exodeoxyribonuclease V subunit gamma [K03583; EC 3.1.11.5]
  recD (HNO52_16765): (GenBank) exodeoxyribonuclease V subunit alpha [K03581; EC 3.1.11.5]
  dnaE (HNO52_02650): (GenBank) DNA polymerase III subunit alpha [K02337; EC 2.7.7.7]
  dnaN (HNO52_00010): (GenBank) DNA polymerase III subunit beta [K02338; EC 2.7.7.7]
  dnaX (HNO52_07445): (GenBank) DNA polymerase III subunit gamma/tau [K02343; EC 2.7.7.7]
  HNO52_12700: DNA polymerase III subunit delta [K02340; EC 2.7.7.7]
  HNO52_07845: DNA polymerase III subunit delta' [K02341; EC 2.7.7.7]
  HNO52_04355: 3'-5' exonuclease [K02342; EC 2.7.7.7]
  HNO52_04865: 3'-5' exonuclease [K02342; EC 2.7.7.7]
  dnaQ (HNO52_10150): (GenBank) DNA polymerase III subunit epsilon [K02342; EC 2.7.7.7]
  HNO52_11995: DNA polymerase III subunit epsilon [K02342; EC 2.7.7.7]
  HNO52_17750: DNA polymerase III subunit chi [K02339; EC 2.7.7.7]

This pathway is Homologous recombination - Billgrantia diversa.
KEGG pathway hamc03440
Class: Genetic Information Processing > Replication and repair
